A KEGG organism pathway
Organism: Pseudomonas graminis (Prokaryotes > Bacteria > other Gammaproteobacteria > Pseudomonas)
The steps and any description are KEGG's general ones. This genome's genes are matched to them by orthology.

[Reaction sequence 1]
1. L-Glutamate => N-Acetyl-L-glutamate. Acetyl-CoA + L-Glutamate <=> CoA + N-Acetyl-L-glutamate (R00259, EC 2.3.1.1). Catalysed by glutamate N-acetyltransferase / amino-acid N-acetyltransferase: FX982_00562; amino-acid N-acetyltransferase: FX982_01722; N-acetylglutamate synthase: FX982_04618.
2. N-Acetyl-L-glutamate => N-Acetyl-L-glutamate 5-phosphate. ATP + N-Acetyl-L-glutamate <=> ADP + N-Acetyl-L-glutamate 5-phosphate (R02649, EC 2.7.2.8). Catalysed by acetylglutamate kinase: FX982_01615.
3. N-Acetyl-L-glutamate 5-phosphate => N-Acetyl-L-glutamate 5-semialdehyde. N-Acetyl-L-glutamate 5-semialdehyde + Orthophosphate + NADP+ <=> N-Acetyl-L-glutamate 5-phosphate + NADPH + H+ (R03443, EC 1.2.1.38). Catalysed by N-acetyl-gamma-glutamyl-phosphate reductase: FX982_01071, FX982_04649.
4. N-Acetyl-L-glutamate 5-semialdehyde => N-Acetylornithine. N-Acetylornithine + 2-Oxoglutarate <=> N-Acetyl-L-glutamate 5-semialdehyde + L-Glutamate (R02283, EC 2.6.1.11). Catalysed by acetylornithine/N-succinyldiaminopimelate aminotransferase: FX982_04344.
5. N-Acetylornithine => L-Ornithine. N-Acetylornithine + H2O <=> Acetate + L-Ornithine (R00669, EC 3.5.1.16). Catalysed by acetylornithine deacetylase: FX982_01721, FX982_03661, FX982_04865. Alternatively: N-Acetylornithine + L-Glutamate <=> L-Ornithine + N-Acetyl-L-glutamate (R02282, EC 2.3.1.35). Catalysed by glutamate N-acetyltransferase / amino-acid N-acetyltransferase: FX982_00562.

[Reaction sequence 2]
1. Carbamoyl phosphate + L-Ornithine => L-Citrulline. Carbamoyl phosphate + L-Ornithine <=> Orthophosphate + L-Citrulline (R01398, EC 2.1.3.3). Catalysed by ornithine carbamoyltransferase: FX982_00374.
2. L-Citrulline + L-Aspartate => N-(L-Arginino)succinate. ATP + L-Citrulline + L-Aspartate <=> AMP + Diphosphate + N-(L-Arginino)succinate (R01954, EC 6.3.4.5). Catalysed by argininosuccinate synthase: FX982_00365.
3. N-(L-Arginino)succinate => L-Arginine + Fumarate. N-(L-Arginino)succinate <=> Fumarate + L-Arginine (R01086, EC 4.3.2.1). Catalysed by argininosuccinate lyase: FX982_01662, FX982_02333, FX982_02443.

[Reaction sequence 3 (genes listed for only part of it)]
1. Ammonia => L-Glutamine. ATP + L-Glutamate + Ammonia <=> ADP + Orthophosphate + L-Glutamine (R00253, EC 6.3.1.2). Catalysed by glutamine synthetase: FX982_01317, FX982_01814, FX982_01816, FX982_04843.
2. L-Glutamine => Carbamoyl phosphate. 2 ATP + L-Glutamine + HCO3- + H2O <=> 2 ADP + Orthophosphate + L-Glutamate + Carbamoyl phosphate (R00575, EC 6.3.5.5). Catalysed by carbamoyl-phosphate synthase large subunit: FX982_02230; carbamoyl-phosphate synthase small subunit: FX982_02229.
3. Carbamoyl phosphate => L-Citrulline. Reaction R01398 (FX982_00374), as in step 1 of reaction sequence 2.
4. L-Citrulline => N-(L-Arginino)succinate. Reaction R01954 (FX982_00365), as in step 2 of reaction sequence 2.
5. N-(L-Arginino)succinate => L-Arginine. Reaction R01086 (FX982_01662, FX982_02333, FX982_02443), as in step 3 of reaction sequence 2.
6. L-Arginine => CO2 + Ammonia. Reaction R13308. No gene is listed for this step.

[Further reactions]
  N-Acetyl-L-citrulline => L-Citrulline. N-Acetyl-L-citrulline + H2O <=> Acetate + L-Citrulline (R09107, EC 3.5.1.16). Catalysed by acetylornithine deacetylase: FX982_01721, FX982_03661, FX982_04865.
  L-Glutamate <=> Ammonia. L-Glutamate + NAD+ + H2O <=> 2-Oxoglutarate + Ammonia + NADH + H+ (R00243, EC 1.4.1.2). Catalysed by glutamate dehydrogenase: FX982_02848.
  L-Glutamine => Ammonia. L-Glutamine + H2O <=> L-Glutamate + Ammonia (R00256, EC 3.5.1.2, 6.3.5.5). Catalysed by glutaminase: FX982_02921; carbamoyl-phosphate synthase large subunit: FX982_02230; carbamoyl-phosphate synthase small subunit: FX982_02229.
  Urea <=> Urea-1-carboxylate. ATP + Urea + HCO3- <=> ADP + Orthophosphate + Urea-1-carboxylate (R00774, EC 6.3.4.6). Catalysed by urea/guanidine carboxylase: FX982_00452.
  Urea-1-carboxylate => CO2. Urea-1-carboxylate + H2O <=> 2 CO2 + 2 Ammonia (R00005, EC 3.5.1.54). Catalysed by allophanate hydrolase: FX982_04645.
  Urea => Ammonia + HCO3-. Urea + 2 H2O <=> HCO3- + 2 Ammonia (R13420, EC 3.5.1.5). Catalysed by urease subunit alpha: FX982_02075; urease subunit beta: FX982_02076; urease subunit gamma: FX982_02079.
  2-Oxoglutarate => L-Glutamate. L-Alanine + 2-Oxoglutarate <=> Pyruvate + L-Glutamate (R00258, EC 2.6.1.2). Catalysed by alanine-synthesizing transaminase: FX982_00074.
  2-Oxoglutarate => L-Glutamate. L-Aspartate + 2-Oxoglutarate <=> Oxaloacetate + L-Glutamate (R00355, EC 2.6.1.1). Catalysed by aspartate aminotransferase: FX982_03110; aspartate aminotransferase: FX982_02783.

This pathway is Arginine biosynthesis - Pseudomonas graminis.
KEGG pathway pgg00220
Class: Metabolism > Amino acid metabolism

[Modules complete in this genome]
  Ornithine biosynthesis, glutamate => ornithine (M00028)
  Arginine biosynthesis, ornithine => arginine (M00844)
